# Lysine biosynthesis - Devosia ginsengisoli
KEGG pathway dea00300
Organism: Devosia ginsengisoli (Prokaryotes > Bacteria > Alphaproteobacteria > Devosia)
The steps and any description are KEGG's general ones. This genome's genes are matched to them by orthology.
Class: Metabolism > Amino acid metabolism

Lysine biosynthesis, succinyl-DAP pathway, aspartate => lysine (module M00016, complete in this genome)
Step 1: L-Aspartate => 4-Phospho-L-aspartate. ATP + L-Aspartate <=> ADP + 4-Phospho-L-aspartate (R00480, EC 2.7.2.4). Catalysed by aspartate kinase: FPZ08_13625.
Step 2: 4-Phospho-L-aspartate => L-Aspartate 4-semialdehyde. L-Aspartate 4-semialdehyde + Orthophosphate + NADP+ <=> 4-Phospho-L-aspartate + NADPH + H+ (R02291, EC 1.2.1.11). Catalysed by aspartate-semialdehyde dehydrogenase: FPZ08_15740.
Step 3: L-Aspartate 4-semialdehyde => (2S,4S)-4-Hydroxy-2,3,4,5-tetrahydrodipicolinate. L-Aspartate 4-semialdehyde + Pyruvate <=> (2S,4S)-4-Hydroxy-2,3,4,5-tetrahydrodipicolinate + H2O (R10147, EC 4.3.3.7). Catalysed by 4-hydroxy-tetrahydrodipicolinate synthase: FPZ08_00925, FPZ08_01395, FPZ08_02695, FPZ08_03705, FPZ08_11175, FPZ08_11260, FPZ08_14980, FPZ08_18725.
Step 4: (2S,4S)-4-Hydroxy-2,3,4,5-tetrahydrodipicolinate => 2,3,4,5-Tetrahydrodipicolinate. 2,3,4,5-Tetrahydrodipicolinate + NAD+ + H2O <=> (2S,4S)-4-Hydroxy-2,3,4,5-tetrahydrodipicolinate + NADH + H+ (R04198, EC 1.17.1.8). Catalysed by 4-hydroxy-tetrahydrodipicolinate reductase: FPZ08_02690, FPZ08_16435. Alternatively: 2,3,4,5-Tetrahydrodipicolinate + NADP+ + H2O <=> (2S,4S)-4-Hydroxy-2,3,4,5-tetrahydrodipicolinate + NADPH + H+ (R04199, EC 1.17.1.8). Catalysed by 4-hydroxy-tetrahydrodipicolinate reductase: FPZ08_02690, FPZ08_16435.
Step 5: 2,3,4,5-Tetrahydrodipicolinate => N-Succinyl-2-L-amino-6-oxoheptanedioate. Succinyl-CoA + 2,3,4,5-Tetrahydrodipicolinate + H2O <=> CoA + N-Succinyl-2-L-amino-6-oxoheptanedioate (R04365, EC 2.3.1.117). Catalysed by 2,3,4,5-tetrahydropyridine-2,6-dicarboxylate N-succinyltransferase: dapD (FPZ08_21075).
Step 6: N-Succinyl-2-L-amino-6-oxoheptanedioate <=> N-Succinyl-LL-2,6-diaminoheptanedioate. N-Succinyl-LL-2,6-diaminoheptanedioate + 2-Oxoglutarate <=> N-Succinyl-2-L-amino-6-oxoheptanedioate + L-Glutamate (R04475, EC 2.6.1.17). Catalysed by acetylornithine/N-succinyldiaminopimelate aminotransferase: FPZ08_21240.
Step 7: N-Succinyl-LL-2,6-diaminoheptanedioate => LL-2,6-Diaminoheptanedioate. N-Succinyl-LL-2,6-diaminoheptanedioate + H2O <=> Succinate + LL-2,6-Diaminoheptanedioate (R02734, EC 3.5.1.18). Catalysed by succinyl-diaminopimelate desuccinylase: dapE (FPZ08_21065).
Step 8: LL-2,6-Diaminoheptanedioate <=> meso-2,6-Diaminoheptanedioate (R02735, EC 5.1.1.7). Catalysed by diaminopimelate epimerase: FPZ08_15870.
Step 9: meso-2,6-Diaminoheptanedioate => L-Lysine. meso-2,6-Diaminoheptanedioate <=> L-Lysine + CO2 (R00451, EC 4.1.1.20). Catalysed by diaminopimelate decarboxylase: lysA (FPZ08_14045), lysA (FPZ08_21635).

Further reactions
- meso-2,6-Diaminoheptanedioate => UDP-N-acetylmuramoyl-L-alanyl-gamma-D-glutamyl-meso-2,6-diaminopimelate. ATP + UDP-N-acetylmuramoyl-L-alanyl-D-glutamate + meso-2,6-Diaminoheptanedioate <=> ADP + Orthophosphate + UDP-N-acetylmuramoyl-L-alanyl-gamma-D-glutamyl-meso-2,6-diaminopimelate (R02788, EC 6.3.2.13). Catalysed by UDP-N-acetylmuramoyl-L-alanyl-D-glutamate--2,6-diaminopimelate ligase: FPZ08_09140.
- UDP-N-acetylmuramoyl-L-alanyl-gamma-D-glutamyl-meso-2,6-diaminopimelate => UDP-N-acetylmuramoyl-L-alanyl-D-glutamyl-6-carboxy-L-lysyl-D-alanyl-D-alanine. ATP + UDP-N-acetylmuramoyl-L-alanyl-gamma-D-glutamyl-meso-2,6-diaminopimelate + D-Alanyl-D-alanine <=> ADP + Orthophosphate + UDP-N-acetylmuramoyl-L-alanyl-D-glutamyl-6-carboxy-L-lysyl-D-alanyl-D-alanine (R04617, EC 6.3.2.10). Catalysed by UDP-N-acetylmuramoyl-tripeptide--D-alanyl-D-alanine ligase: FPZ08_09135.
- L-Homoserine <=> L-Aspartate 4-semialdehyde. L-Homoserine + NAD+ <=> L-Aspartate 4-semialdehyde + NADH + H+ (R01773, EC 1.1.1.3). Catalysed by homoserine dehydrogenase: FPZ08_04150.
- L-Homoserine <=> L-Aspartate 4-semialdehyde. L-Homoserine + NADP+ <=> L-Aspartate 4-semialdehyde + NADPH + H+ (R01775, EC 1.1.1.3). Catalysed by homoserine dehydrogenase: FPZ08_04150.

Compounds on the reference map, across all species
Acetyl-CoA; 2-Oxoglutarate; L-Lysine; L-Aspartate; L-Homoserine; 2-Oxoadipate; L-Aspartate 4-semialdehyde; N6-(L-1,3-Dicarboxypropyl)-L-lysine; LL-2,6-Diaminoheptanedioate; meso-2,6-Diaminoheptanedioate; L-2-Aminoadipate; (R)-2-Hydroxybutane-1,2,4-tricarboxylate; 4-Phospho-L-aspartate; L-2-Amino-6-oxoheptanedioate; 2,3,4,5-Tetrahydrodipicolinate; (Z)-But-1-ene-1,2,4-tricarboxylate; L-2-Aminoadipate 6-semialdehyde; N6-Acetyl-LL-2,6-diaminoheptanedioate; N-Succinyl-LL-2,6-diaminoheptanedioate; N-Succinyl-2-L-amino-6-oxoheptanedioate; UDP-N-acetylmuramoyl-L-alanyl-gamma-D-glutamyl-meso-2,6-diaminopimelate; UDP-N-acetylmuramoyl-L-alanyl-D-glutamyl-6-carboxy-L-lysyl-D-alanyl-D-alanine; alpha-Aminoadipoyl-S-acyl enzyme; N-Acetyl-L-2-amino-6-oxopimelate; L-2-Aminoadipate adenylate; Homoisocitrate; L-Pyrrolysine; LysW-gamma-L-alpha-aminoadipate; LysW-gamma-L-alpha-aminoadipyl 6-phosphate; LysW-gamma-L-alpha-aminoadipate 6-semialdehyde; LysW-gamma-L-lysine; (2S,4S)-4-Hydroxy-2,3,4,5-tetrahydrodipicolinate; (2R,3R)-3-Methylornithine; (2R,3R)-3-Methylornithinyl-N6-lysine; (2R,3R)-3-Methylglutamyl-5-semialdehyde-N6-lysine

Modules complete in this genome
- Lysine biosynthesis, succinyl-DAP pathway, aspartate => lysine (M00016)

Related pathways
- Glycolysis / Gluconeogenesis; Citrate cycle (TCA cycle); Alanine, aspartate and glutamate metabolism; Glycine, serine and threonine metabolism; Lysine degradation; Peptidoglycan biosynthesis; Pyruvate metabolism
